Organism: Paracoccus onubensis. Proteins placed by automatic annotation (unreviewed entries).

Member: lipid IVA 3-deoxy-D-manno-octulosonic acid transferase (EC 2.4.99.12). Genes: D3P04_20275 (A0A418SMR2), D3P04_15830 (A0A418SRM3)
  lipid IVA (E. coli) + CMP-3-deoxy-beta-D-manno-octulosonate = alpha-Kdo-(2->6)-lipid IVA (E. coli) + CMP + H(+) [RHEA:28066]

Pathway: LPS core biosynthesis (bacterial outer membrane biogenesis) in Paracoccus onubensis.
